# Unc119
Organism: Mus musculus (translated from human by orthology)
Evidence: text mining, prediction, high-throughput screens or automatic expansion of pathway diagrams; not curated as such by hand
Identifier: B1AQD9

Text-mined or predicted regulation:
1. Transcription factors without a cited paper, each regulates transcription of Unc119: Ctcf, Ets1, Foxa1, Tfap2c [PAZAR, DoRothEA confidence D]; E2f1 [RegNetwork, TRED, DoRothEA confidence D]